Amino acids and related molecules in Erythrobacter atlanticus s21 N3
Subsystem of EMBL GEMs Erythrobacter atlanticus s21 N3, a genome-scale metabolic model of Erythrobacter atlanticus s21 N3. It holds 8 reactions and 4 genes.
The model file names no subsystems; reactions are grouped by the subsystem or pathway that their identifiers have in BiGG, VMH, KEGG or MetaCyc, so a group may be only a fragment of its pathway.

1. Acetylornithine deacetylase (ACODA_1), EC 3.5.1.14, 3.5.1.16
   N2-Acetyl-L-ornithine + H2O => Acetate + L Ornithine  (cytosol)

2. Ornithine carbamoyltransferase (OCBT_1), EC 2.1.3.3
   Carbamoyl phosphate + L Ornithine <=> L-Citrulline + H+ + Phosphate  (cytosol)
   Genes: WP_048884703.1

3. Dihydroxy acid dehydratase  2 3 dihydroxy 3 methylpentanoate (DHAD3)
   (R)-2,3-Dihydroxy-3-methylpentanoate => H2O + R 2 Oxo 3 methylpentanoate  (cytosol)

4. Isoleucine dehydrogenase (ILEDHr), EC 1.4.1.20, 1.4.1.9
   H2O + L-Isoleucine + NAD+ <=> H+ + NADH + Ammonium + R 2 Oxo 3 methylpentanoate  (cytosol)
   Genes: WP_048885597.1

5. Histidinol phosphate transaminase (HSTPTr), EC 2.6.1.9
   L-Glutamate + 3-(Imidazol-4-yl)-2-oxopropyl phosphate => 2-Oxoglutarate + H+ + L-Histidinol phosphate  (cytosol)
   Genes: WP_048886688.1

6. Methylmalonate semialdehyde dehydrogenase  acylating (MMSDHir)
   CoA + NAD+ + S Methylmalonate semialdehyde => CO2 + NADH + Propanoyl-CoA  (cytosol)

7. L methionine S oxide reductase  trdrd (METSR_S1), EC 1.8.4.13, 1.8.4.14
   Reduced thioredoxin + L Methionine S oxide => H2O + L-Methionine + Oxidized thioredoxin  (cytosol)
   Genes: WP_048884517.1

8. L methionine S oxide reductase  H2O2 (METSR_S2)
   Hydrogen peroxide + L-Methionine => H2O + L Methionine S oxide  (cytosol)
   Genes: WP_048884517.1

Genes: WP_048886688.1, WP_048885597.1, WP_048884517.1, WP_048884703.1